One subsystem of AGORA2 Coprococcus comes ERR1022354, a genome-scale metabolic model of Coprococcus comes ERR1022354, version 2.01: 10 reactions and 12 genes.

1. 3,4-Dihydroxy-2-butanone-4-phosphate synthase, EC 4.1.99.12
   D-ribulose 5-phosphate(2-) → 3,4-dihydroxy-2-butanone 4-phosphate + Formate + H+  (cytosol)
   Genes: ERR1022354.contigs.RAST.CDS.1962 and ERR1022354.contigs.RAST.CDS.1962
   MetaNetX MNXR26412

2. riboflavin synthase, EC 2.5.1.9
   4-(1-D-Ribitylamino)-5-aminouracil + 3,4-dihydroxy-2-butanone 4-phosphate → 6,7-Dimethyl-8-(1-D-ribityl)lumazine + 2 H2O + phosphate  (cytosol)
   Genes: ERR1022354.contigs.RAST.CDS.1963
   MetaNetX MNXR82301

3. riboflavin synthase, EC 2.5.1.9
   2 6,7-Dimethyl-8-(1-D-ribityl)lumazine → 4-(1-D-Ribitylamino)-5-aminouracil + Riboflavin  (cytosol)
   Genes: ERR1022354.contigs.RAST.CDS.1961
   MetaNetX MNXR84099

4. Riboflavin Kinase, EC 2.7.1.26
   ATP + Riboflavin → ADP + FMN + H+  (cytosol)
   Genes: ERR1022354.contigs.RAST.CDS.2429 and ERR1022354.contigs.RAST.CDS.2429
   KEGG R00549; MetaNetX MNXR103429

5. FMN Adenylyltransferase, EC 2.7.7.2
   ATP + FMN + H+ → FAD + Diphosphate  (cytosol)
   Genes: ERR1022354.contigs.RAST.CDS.2429 and ERR1022354.contigs.RAST.CDS.2429
   Rhea 17240; KEGG R00161; MetaNetX MNXR95501

6. GTP cyclohydrolase II, EC 3.5.4.25
   GTP + 3 H2O → 2,5-Diamino-6-hydroxy-4-(5-phosphoribosylamino)-pyrimidine + Formate + 2 H+ + Diphosphate  (cytosol)
   Genes: ERR1022354.contigs.RAST.CDS.1962
   MetaNetX MNXR2835

7. diaminohydroxyphosphoribosylaminopyrimidine deaminase, EC 3.5.4.26
   2,5-Diamino-6-hydroxy-4-(5-phosphoribosylamino)-pyrimidine + H2O + H+ → 5-Amino-6-(5-phosphoribosylamino)uracil + Ammonium  (cytosol)
   Genes: ERR1022354.contigs.RAST.CDS.1960 and ERR1022354.contigs.RAST.CDS.1960
   MetaNetX MNXR82287

8. 5-amino-6-(5-phosphoribosylamino)uracil reductase, EC 1.1.1.193
   5-Amino-6-(5-phosphoribosylamino)uracil + H+ + NADPH → 5-Amino-6-(5-phosphoribitylamino)uracil + NADP+  (cytosol)
   Genes: ERR1022354.contigs.RAST.CDS.1960
   MetaNetX MNXR745

9. pyrimidine phosphatase, EC 3.1.3.-
   5-Amino-6-(5-phosphoribitylamino)uracil + H2O → 4-(1-D-Ribitylamino)-5-aminouracil + phosphate  (cytosol)
   MetaNetX MNXR4352

10. GTP diphosphokinase, EC 2.7.6.5
   ATP + GTP → AMP + Guanosine 3-diphosphate 5-triphosphate + H+  (cytosol)
   Genes: (ERR1022354.contigs.RAST.CDS.1709 or ERR1022354.contigs.RAST.CDS.1708) or (ERR1022354.contigs.RAST.CDS.3469 or ERR1022354.contigs.RAST.CDS.3471 or ERR1022354.contigs.RAST.CDS.335 or ERR1022354.contigs.RAST.CDS.144 or ERR1022354.contigs.RAST.CDS.369)
   MetaNetX MNXR69192

Subsystem: Vitamin B2 metabolism